Carbohydrate-active enzymes of one genome, by CAZy family (locus or protein name [GenBank protein]).
GlycosylTransferases (GT) in 47 proteins

GT1
  FGU46_08810 [WJI10175.1]
  FGU46_07310 [WJI09907.1]
GT2
  FGU46_00610 [WJI08696.1]
  FGU46_00085 [WJI08599.1]
  FGU46_00615 [WJI08697.1]
  FGU46_00585 [WJI08691.1]
  FGU46_00630 [WJI08700.1]
  FGU46_01850 [WJI08921.1]
  FGU46_00095 [WJI08601.1]
  FGU46_01830 [WJI08917.1]
  FGU46_00075 [WJI08597.1]
  FGU46_00120 [WJI08606.1]
  FGU46_00625 [WJI08699.1]
  FGU46_00145 [WJI08610.1]
  FGU46_08775 [WJI10168.1]
  FGU46_09525 [WJI10309.1]
  FGU46_09530 [WJI10310.1]
  FGU46_09355 [WJI10277.1]
  FGU46_00140 [WJI10509.1]
  FGU46_08790 [WJI10171.1]
  FGU46_08785 [WJI10170.1]
  FGU46_09505 [WJI10305.1]
  FGU46_01770 [WJI10533.1]
GT2+GT1
  FGU46_07645 [WJI09969.1]
GT4
  FGU46_01450 [WJI08849.1]
  FGU46_01775 [WJI08906.1]
  FGU46_01810 [WJI08913.1]
  FGU46_00595 [WJI08693.1]
  FGU46_00640 [WJI08702.1]
  FGU46_00620 [WJI08698.1]
  FGU46_00590 [WJI08692.1]
  FGU46_01820 (fragment) [WJI08915.1]
  FGU46_00605 [WJI08695.1]
  FGU46_08770 [WJI10167.1]
  FGU46_08745 [WJI10162.1]
  FGU46_09510 [WJI10306.1]
  FGU46_09515 [WJI10307.1]
  FGU46_08755 [WJI10164.1]
GT4+GT2
  FGU46_00110 [WJI08604.1]
GT20
  FGU46_01120 [WJI08789.1]
  FGU46_08885 [WJI10189.1]
GT28
  FGU46_02005 [WJI08948.1]
GT66
  FGU46_07470 [WJI09938.1]
GT81
  FGU46_05430 [WJI09573.1]
GTnc
  FGU46_00090 [WJI08600.1]

Name of this entry: Methanobacterium sp. CWC-01.